RNA processing > pre-mRNA splicing > U12-type-intron-specific minor spliceosome > splicing factor (RBM48)
Asparagus officinalis, MapMan bin assignment (PLAZA 5.0)

Identifier: 16.2.4.4
Parent bin: RNA processing > pre-mRNA splicing > U12-type-intron-specific minor spliceosome

Genes assigned to this bin (1):
- evm.TU.AsparagusV1_06.1867.V1.1
